Pathway: Tryptophan metabolism - Streptomyces alboflavus
KEGG pathway salf00380
Organism: Streptomyces alboflavus (Prokaryotes > Bacteria > Actinomycetota > Streptomyces)
Projected from a reference pathway through KEGG orthologs, so not all of it need apply to this organism.
Class: Metabolism > Amino acid metabolism

[Reactions]
- L-Tryptophan => L-Formylkynurenine. L-Tryptophan + Oxygen <=> L-Formylkynurenine (R00678, EC 1.13.11.11). Catalysed by tryptophan 2,3-dioxygenase: SMD44_04637, SMD44_06528.
- 3-Hydroxy-L-kynurenine => 3-Hydroxyanthranilate. 3-Hydroxy-L-kynurenine + H2O <=> 3-Hydroxyanthranilate + L-Alanine (R02668, EC 3.7.1.3). Catalysed by kynureninase: SMD44_04638.
- 2-Aminophenol => 2-Aminophenoxazin-3-one. 4 2-Aminophenol + 3 Oxygen <=> 2 2-Aminophenoxazin-3-one + 6 H2O (R00074, EC 1.10.3.4). Catalysed by o-aminophenol oxidase: cotA (SMD44_06685).
- 3-Hydroxyanthranilate => Cinnavalininate. 2 3-Hydroxyanthranilate + 4 Oxygen <=> Cinnavalininate + 2 Superoxide + 2 Hydrogen peroxide + 2 H+ (R02670, EC 1.11.1.21, 1.11.1.6). Catalysed by catalase: katE (SMD44_05627), katE (SMD44_05782), katE (SMD44_06837); catalase-peroxidase: katG (SMD44_08714).
- Indole-3-acetaldehyde => Indole-3-acetate. Indole-3-acetaldehyde + NAD+ + H2O <=> Indole-3-acetate + NADH + H+ (R02678, EC 1.2.1.3). Catalysed by aldehyde dehydrogenase (NAD+): SMD44_00798, SMD44_01788, SMD44_02556, SMD44_04839, SMD44_05508.
- (Indol-3-yl)acetamide => Indole-3-acetate. (Indol-3-yl)acetamide + H2O <=> Indole-3-acetate + Ammonia (R03096, EC 3.5.1.4). Catalysed by amidase: SMD44_01080, SMD44_07741, SMD44_07867.
- L-Formylkynurenine => Formylanthranilate. L-Formylkynurenine + H2O <=> Formylanthranilate + L-Alanine (R03936, EC 3.7.1.3). Catalysed by kynureninase: SMD44_04638.
- L-Kynurenine => Anthranilate. L-Kynurenine + H2O <=> Anthranilate + L-Alanine (R00987, EC 3.7.1.3). Catalysed by kynureninase: SMD44_04638.
- 3-Hydroxykynurenamine => 4,8-Dihydroxyquinoline. 3-Hydroxykynurenamine + Oxygen <=> 4,8-Dihydroxyquinoline + Ammonia + Hydrogen peroxide (R04907, EC 1.4.3.4). Catalysed by monoamine oxidase: SMD44_00154.
- 2-Oxoadipate => Glutaryl-CoA. 2-Oxoadipate + CoA + NAD+ <=> Glutaryl-CoA + CO2 + NADH + H+ (R01933, EC 1.2.1.-). Catalysed by dihydrolipoyl dehydrogenase: SMD44_01160, SMD44_02387.
- Glutaryl-CoA => Crotonoyl-CoA. Glutaryl-CoA + Electron-transferring flavoprotein <=> Crotonoyl-CoA + Reduced electron-transferring flavoprotein + CO2 (R02488, EC 1.3.8.6). Catalysed by glutaryl-CoA dehydrogenase: SMD44_01860.
- Crotonoyl-CoA => (S)-3-Hydroxybutanoyl-CoA. (S)-3-Hydroxybutanoyl-CoA <=> Crotonoyl-CoA + H2O (R03026, EC 4.2.1.17). Catalysed by enoyl-CoA hydratase: SMD44_06051; 3-hydroxyacyl-CoA dehydrogenase / enoyl-CoA hydratase / 3-hydroxybutyryl-CoA epimerase: fadJ (SMD44_07274).
- (S)-3-Hydroxybutanoyl-CoA => Acetoacetyl-CoA. (S)-3-Hydroxybutanoyl-CoA + NAD+ <=> Acetoacetyl-CoA + NADH + H+ (R01975, EC 1.1.1.35). Catalysed by 3-hydroxyacyl-CoA dehydrogenase / enoyl-CoA hydratase / 3-hydroxybutyryl-CoA epimerase: fadJ.
- Acetoacetyl-CoA => Acetyl-CoA. 2 Acetyl-CoA <=> CoA + Acetoacetyl-CoA (R00238, EC 2.3.1.9). Catalysed by acetyl-CoA C-acetyltransferase: SMD44_00711, SMD44_03432, SMD44_05945, SMD44_07273.
- 5-Hydroxykynurenamine => 4,6-Dihydroxyquinoline. 5-Hydroxykynurenamine + H2O + Oxygen <=> 4,6-Dihydroxyquinoline + Ammonia + Hydrogen peroxide + H2O (R04908, EC 1.4.3.4). Catalysed by monoamine oxidase: SMD44_00154.
- Serotonin => 5-Hydroxyindoleacetaldehyde. Serotonin + H2O + Oxygen <=> 5-Hydroxyindoleacetaldehyde + Ammonia + Hydrogen peroxide (R02908, EC 1.4.3.4). Catalysed by monoamine oxidase: SMD44_00154.
- 5-Hydroxyindoleacetaldehyde => 5-Hydroxyindoleacetate. 5-Hydroxyindoleacetaldehyde + NAD+ + H2O <=> 5-Hydroxyindoleacetate + H+ + NADH (R04903, EC 1.2.1.3). Catalysed by aldehyde dehydrogenase (NAD+): SMD44_00798, SMD44_01788, SMD44_02556, SMD44_04839, SMD44_05508.
- Tryptamine => Indole-3-acetaldehyde. Tryptamine + H2O + Oxygen <=> Indole-3-acetaldehyde + Ammonia + Hydrogen peroxide (R02173, EC 1.4.3.4). Catalysed by monoamine oxidase: SMD44_00154.
